Organism: Venturia effusa. Proteins placed by automatic annotation (unreviewed entries).

Sub-pathway: D-glucuronate from myo-inositol
Step 1 of 1: inositol oxygenase (EC 1.13.99.1). Genes: FKW77_009427 (A0A517LEK8)
  myo-inositol + O2 = D-glucuronate + H2O + H(+) [RHEA:23696]

Pathway: myo-inositol degradation into D-glucuronate (polyol metabolism) in Venturia effusa.
